Organism: Sodalis glossinidius str. 'morsitans'. Proteins placed by automatic annotation (unreviewed entries).

Sub-pathway: (S)-dihydroorotate from bicarbonate
Step 1 of 3: carbamoyl-phosphate synthase (glutamine-hydrolyzing) (EC 6.3.5.5); glutaminase (EC 3.5.1.2). Genes: carA (SG0419, Q2NVY1)
  hydrogencarbonate + L-glutamine + 2 ATP + H2O = carbamoyl phosphate + L-glutamate + 2 ADP + phosphate + 2 H(+) [RHEA:18633]
  L-glutamine + H2O = L-glutamate + NH4(+) [RHEA:15889]
Step 1 of 3: carbamoyl-phosphate synthase (glutamine-hydrolyzing) (EC 6.3.5.5); carbamoyl-phosphate synthase (ammonia) (EC 6.3.4.16). Genes: carB (SG0420, Q2NVY0)
  hydrogencarbonate + L-glutamine + 2 ATP + H2O = carbamoyl phosphate + L-glutamate + 2 ADP + phosphate + 2 H(+) [RHEA:18633]
  hydrogencarbonate + NH4(+) + 2 ATP = carbamoyl phosphate + 2 ADP + phosphate + 2 H(+) [RHEA:18029]
Step 3 of 3: dihydroorotase (EC 3.5.2.3). Genes: pyrC (SG1051, Q2NU49)
  (S)-dihydroorotate + H2O = N-carbamoyl-L-aspartate + H(+) [RHEA:24296]

Sub-pathway: UMP from orotate
Step 1 of 2: orotate phosphoribosyltransferase (EC 2.4.2.10). Genes: pyrE (SG2212, Q2NQT8)
  orotidine 5'-phosphate + diphosphate = orotate + 5-phospho-alpha-D-ribose 1-diphosphate [RHEA:10380]

Pathway: UMP biosynthesis via de novo pathway (pyrimidine metabolism) in Sodalis glossinidius str. 'morsitans'.
